L-serine biosynthesis in Faecalibacterium hattorii

Class: Amino-acid biosynthesis. Proteins placed by automatic annotation (unreviewed entries).

Sub-pathway: L-serine from 3-phospho-D-glycerate
Step 1 of 3: phosphoglycerate dehydrogenase (EC 1.1.1.95); 2-oxoglutarate reductase (EC 1.1.1.399). Genes: C4N23_11380 (A0A329U5T8)
  (2R)-3-phosphoglycerate + NAD(+) = 3-phosphooxypyruvate + NADH + H(+) [RHEA:12641]
  (R)-2-hydroxyglutarate + NAD(+) = 2-oxoglutarate + NADH + H(+) [RHEA:49612]
Step 2 of 3: phosphoserine transaminase (EC 2.6.1.52). Genes: serC (C4N23_11385, A0A329U6K4)
  O-phospho-L-serine + 2-oxoglutarate = 3-phosphooxypyruvate + L-glutamate [RHEA:14329]
  4-(phosphooxy)-L-threonine + 2-oxoglutarate = (R)-3-hydroxy-2-oxo-4-phosphooxybutanoate + L-glutamate [RHEA:16573]
